Organism: Caballeronia mineralivorans PML1(12). Proteins placed by automatic annotation (unreviewed entries).

Sub-pathway: (S)-tetrahydrodipicolinate from L-aspartate
Step 1 of 4: aspartate kinase (EC 2.7.2.4). Genes: EOS_33495 (A0A0J1CNB1)
  L-aspartate + ATP = 4-phospho-L-aspartate + ADP [RHEA:23776]
Step 2 of 4: aspartate-semialdehyde dehydrogenase (EC 1.2.1.11). Genes: asd (EOS_15080, A0A0J1CXP3)
  L-aspartate 4-semialdehyde + phosphate + NADP(+) = 4-phospho-L-aspartate + NADPH + H(+) [RHEA:24284]
Step 3 of 4: 4-hydroxy-tetrahydrodipicolinate synthase (EC 4.3.3.7). Genes: EOS_41660 (A0A0J1CIK7), dapA (EOS_33390, A0A0J1CM67), dapA (EOS_22220, A0A0J1CTP0), EOS_21520 (A0A0J1CU47), dapA (EOS_09405, A0A0J1D0Y2), dapA (EOS_06070, A0A0J1D348), dapA (EOS_05215, A0A0J1D3K7)
  L-aspartate 4-semialdehyde + pyruvate = (2S,4S)-4-hydroxy-2,3,4,5-tetrahydrodipicolinate + H2O + H(+) [RHEA:34171]
Step 4 of 4: 4-hydroxy-tetrahydrodipicolinate reductase (EC 1.17.1.8). Genes: dapB (EOS_29635, A0A0J1CQQ4)
  (S)-2,3,4,5-tetrahydrodipicolinate + NAD(+) + H2O = (2S,4S)-4-hydroxy-2,3,4,5-tetrahydrodipicolinate + NADH + H(+) [RHEA:35323]
  (S)-2,3,4,5-tetrahydrodipicolinate + NADP(+) + H2O = (2S,4S)-4-hydroxy-2,3,4,5-tetrahydrodipicolinate + NADPH + H(+) [RHEA:35331]

Sub-pathway: LL-2,6-diaminopimelate from (S)-tetrahydrodipicolinate (succinylase route)
Step 1 of 3: 2,3,4,5-tetrahydropyridine-2,6-dicarboxylate N-succinyltransferase (EC 2.3.1.117). Genes: dapD (EOS_34320, A0A0J1CMX6)
  (S)-2,3,4,5-tetrahydrodipicolinate + succinyl-CoA + H2O = (S)-2-succinylamino-6-oxoheptanedioate + CoA [RHEA:17325]
Step 3 of 3: succinyl-diaminopimelate desuccinylase (EC 3.5.1.18). Genes: dapE (EOS_34310, A0A0J1CMK0), EOS_05360 (A0A0J1D3C8)
  N-succinyl-(2S,6S)-2,6-diaminopimelate + H2O = (2S,6S)-2,6-diaminopimelate + succinate [RHEA:22608]

Sub-pathway: DL-2,6-diaminopimelate from LL-2,6-diaminopimelate
Step 1 of 1: diaminopimelate epimerase (EC 5.1.1.7). Genes: dapF (EOS_27640, A0A0J1CR06)
  (2S,6S)-2,6-diaminopimelate = meso-2,6-diaminopimelate [RHEA:15393]

Sub-pathway: L-lysine from DL-2,6-diaminopimelate
Step 1 of 1: diaminopimelate decarboxylase (EC 4.1.1.20). Genes: lysA (EOS_04270, A0A0J1D408)
  meso-2,6-diaminopimelate + H(+) = L-lysine + CO2 [RHEA:15101]

Pathway: L-lysine biosynthesis via DAP pathway (amino-acid biosynthesis) in Caballeronia mineralivorans PML1(12).
